Cobalamine/B12 biosynthesis in Dehalobacterium formicoaceticum DMC

Genome GCF_002224645.1 (Clostridia); 19 of 24 orthologous groups present.

- CysG, Uroporphyrinogen-III C-methyltransferase (COG0007; EC 2.1.1.107): CEQ75_RS17775 (WP_089612357.1, 512 aa)
  uroporphyrinogen III + 2 S-adenosyl-L-methionine = precorrin-2 + 2 S-adenosyl-L-homocysteine + H(+)
- CobF, Precorrin-2 methylase (COG2243; EC 2.1.1.130): CEQ75_RS17640 (WP_089612334.1, 184 aa)
  precorrin-2 + S-adenosyl-L-methionine = precorrin-3A + S-adenosyl-L-homocysteine + H(+)
- CobJ, Precorrin-3B methylase (COG1010; EC 2.1.1.131): CEQ75_RS17620 (WP_089612330.1, 246 aa)
  precorrin-3B + S-adenosyl-L-methionine = precorrin-4 + S-adenosyl-L-homocysteine + 3 H(+)
- CobM, Precorrin-4 methylase (COG2875; EC 2.1.1.133;EC 2.1.1.271): CEQ75_RS07850 (WP_089609838.1, 257 aa), CEQ75_RS17635 (WP_089612333.1, 250 aa)
  precorrin-4 + S-adenosyl-L-methionine = precorrin-5 + S-adenosyl-L-homocysteine; Co-precorrin-4 + S-adenosyl-L-methionine = Co-precorrin-5A + S-adenosyl-L-homocysteine + H(+)
- CobK, Precorrin-6x reductase (COG2099; EC 1.3.1.54): CEQ75_RS17615 (WP_089612329.1, 257 aa)
  precorrin-6B + NADP(+) = precorrin-6A + NADPH + 2 H(+)
- CobL, Precorrin-6B methylase 1 (COG2241; EC 2.1.1.132): CEQ75_RS17650 (WP_089612336.1, 209 aa)
  precorrin-6B + 2 S-adenosyl-L-methionine = precorrin-8X + 2 S-adenosyl-L-homocysteine + CO2 + 3 H(+)
- CobL, Precorrin-6B methylase 2 (COG2242; EC 2.1.1.132): CEQ75_RS17645 (WP_089612335.1, 192 aa)
  precorrin-6B + 2 S-adenosyl-L-methionine = precorrin-8X + 2 S-adenosyl-L-homocysteine + CO2 + 3 H(+)
- CobH, Precorrin-8X methylmutase CbiC/CobH (COG2082; EC 5.4.99.61): CEQ75_RS17660 (WP_089612337.1, 213 aa)
  precorrin-8X + 3 H(+) = hydrogenobyrinate
- CobB, Cobyrinic acid a,c-diamide synthase (COG1797; EC 6.3.5.9;EC6.3.5.11): CEQ75_RS16920 (WP_015045064.1, 465 aa), CEQ75_RS17665 (WP_089612338.1, 465 aa), CEQ75_RS18155 (WP_089612425.1, 469 aa)
  hydrogenobyrinate + 2 L-glutamine + 2 ATP + 2 H2O = hydrogenobyrinate a,c-diamide + 2 L-glutamate + 2 ADP + 2 phosphate + 2 H(+); cob(II)yrinate + 2 L-glutamine + 2 ATP + 2 H2O = cob(II)yrinate a,c diamide + 2 L-glutamate + 2 ADP + 2 phosphate + 2 H(+)
- BtuR, ATP:corrinoid adenosyltransferase (COG2109; EC 2.5.1.17): CEQ75_RS12680 (WP_089611156.1, 180 aa)
  (1) 2 cob(II)alamin + reduced [electron-transfer flavoprotein] + 2 ATP = 2 adenosylcob(III)alamin + 2 triphosphate + oxidized [electron-transfer flavoprotein] + 3 H(+). (2) 2 cob(II)yrinate a,c diamide + reduced [electron-transfer flavoprotein] + 2 ATP = 2 adenosylcob(III)yrinate a,c-diamide + 2 triphosphate + oxidized [electron-transfer flavoprotein] + 3 H(+)
- CobQ, Cobyric acid synthase (COG1492; EC 6.3.5.10): CEQ75_RS17680 (WP_089612341.1, 502 aa)
  adenosylcob(III)yrinate a,c-diamide + 4 L-glutamine + 4 ATP + 4 H2O = adenosylcob(III)yrate + 4 L-glutamate + 4 ADP + 4 phosphate + 4 H(+)
- CbiB, Cobalamin biosynthesis protein CobD/CbiB (COG1270; EC 6.3.1.10): CEQ75_RS17675 (WP_089612340.1, 315 aa)
  (1) (R)-1-aminopropan-2-yl phosphate + adenosylcob(III)yrate + ATP = adenosylcob(III)inamide phosphate + ADP + phosphate + H(+). (2) (R)-1-aminopropan-2-ol + adenosylcob(III)yrate + ATP = adenosylcob(III)inamide + ADP + phosphate + H(+)
- CobU, Adenosyl cobinamide kinase/adenosyl cobinamide phosphate guanylyltransferase (COG2087; EC 2.7.7.62;EC 2.7.1.156): CEQ75_RS17690 (WP_089612696.1, 186 aa)
  adenosylcob(III)inamide phosphate + GTP + H(+) = adenosylcob(III)inamide-GDP + diphosphate; (1) adenosylcob(III)inamide + GTP = adenosylcob(III)inamide phosphate + GDP + H(+). (2) adenosylcob(III)inamide + ATP = adenosylcob(III)inamide phosphate + ADP + H(+)
- CobS, Cobalamin synthase CobS (adenosylcobinamide-GDP ribazoletransferase) (COG0368; EC 2.7.8.26): CEQ75_RS03895 (WP_242965371.1, 249 aa), CEQ75_RS13065 (WP_157677467.1, 254 aa)
  (1) alpha-ribazole + adenosylcob(III)inamide-GDP = adenosylcob(III)alamin + GMP + H(+). (2) alpha-ribazole 5'-phosphate + adenosylcob(III)inamide-GDP = adenosylcob(III)alamin 5'-phosphate + GMP + H(+)
- SirB, Sirohydrochlorin ferrochelatase (COG2138; EC 4.99.1.3): CEQ75_RS17790 (WP_089612360.1, 121 aa)
  (1) Co-sirohydrochlorin + 2 H(+) = sirohydrochlorin + Co(2+). (2) Co-precorrin-2 + 3 H(+) = precorrin-2 + Co(2+)
- CbiG, Cobalt-precorrin 5A hydrolase (COG2073; EC 3.7.1.12): CEQ75_RS17625 (WP_089612331.1, 226 aa), CEQ75_RS17630 (WP_089612332.1, 122 aa)
  Co-precorrin-5A + H2O = Co-precorrin-5B + acetaldehyde + H(+)
- CbiD, Cobalt-precorrin-5B methyltransferase (COG1903; EC 2.1.1.195): CEQ75_RS17655 (WP_242965316.1, 373 aa)
  Co-precorrin-5B + S-adenosyl-L-methionine = Co-precorrin-6A + S-adenosyl-L-homocysteine
- CobT, NaMN:DMB phosphoribosyltransferase (COG2038; EC 2.4.2.21): CEQ75_RS03900 (WP_089609162.1, 356 aa), CEQ75_RS06750 (WP_089609645.1, 375 aa)
  5,6-dimethylbenzimidazole + nicotinate beta-D-ribonucleotide = alpha-ribazole 5'-phosphate + nicotinate + H(+)
- CbiZ, Adenosylcobinamide hydrolase (COG1865; EC 3.5.1.90): CEQ75_RS18070 (WP_089612413.1, 230 aa)
  adenosylcob(III)inamide + H2O = (R)-1-aminopropan-2-ol + adenosylcob(III)yrate
Not found in this genome: CobN (COG1429), CobT2 (COG4547), PduO (COG2096), CobY (COG2266), CbiK (COG4822)
